Aminosugar metabolism in Oceanobacillus caeni HM6
Subsystem of AGORA2 Oceanobacillus caeni HM6, a genome-scale metabolic model of Oceanobacillus caeni HM6, version 2.01. It holds 9 reactions and 8 genes.
Reactions are grouped by the subsystem they have in other AGORA2 strains.

1. N-Acetylglucosamine-6-Phosphate Deacetylase (AGDC), EC 3.5.1.25
   N-acetyl-D-glucosamine 6-phosphate(2-) + H2O -> Acetate + D-Glucosamine 6-phosphate  (cytoplasm)
   Genes: AFL42_RS16475

2. Glucosamine-6-Phosphate Deaminase (G6PDA), EC 3.5.99.6
   D-Glucosamine 6-phosphate + H2O -> D-Fructose 6-phosphate + Ammonium  (cytoplasm)
   Genes: AFL42_RS16500

3. Glutamine-Fructose-6-Phosphate Transaminase (GF6PTA), EC 2.6.1.16
   D-Fructose 6-phosphate + L-glutamine -> D-Glucosamine 6-phosphate + L-glutamate  (cytoplasm)
   Genes: AFL42_RS13215

4. UDP-N-Acetylglucosamine Diphosphorylase (UAGDP), EC 2.7.7.23
   N-Acetyl-D-glucosamine 1-phosphate + H+ + UTP -> Diphosphate + UDP-N-acetyl-alpha-D-glucosamine(2-)  (cytoplasm)
   Genes: AFL42_RS08500 and AFL42_RS08500

5. UDP-N-acetylglucosamine 2-epimerase (UAG2E), EC 5.1.3.14
   UDP-N-acetyl-alpha-D-glucosamine(2-) <-> UDP-N-acetyl-D-mannosamine  (cytoplasm)
   Genes: AFL42_RS07750

6. beta-1,4-N-acetylmannosaminyltransferase (UACMAMAT), EC 2.4.1.187
   UDP-N-acetyl-D-mannosamine + Undecaprenyl diphospho N-acetyl-glucosamine <-> N-Acetyl-beta-D-mannosaminyl-1,4-N-acetyl-D- glucosaminyldiphosphoundecaprenol + H+ + UDP  (cytoplasm)
   Genes: AFL42_RS16855

7. UDP-N-acetyl-D-glucosamine 2-epimerase (Hydrolysis) (UAG2EMA), EC 3.2.1.183, 5.1.3.14, 5.1.3.7
   H2O + UDP-N-acetyl-alpha-D-glucosamine(2-) <-> N-acetyl-D-mannosamine + H+ + UDP  (cytoplasm)
   Genes: AFL42_RS07750

8. UDP-N-Acetylglucosamine 4-Epimerase (UAG4E), EC 5.1.3.7
   UDP-N-acetyl-alpha-D-glucosamine(2-) <-> UDP-N-acetyl-D-galactosamine(2-)  (cytoplasm)

9. UDP-N-acetylglucosamine 1-carboxyvinyltransferase (EC 2.5.1.7) (UAGCVT_r)
   Phosphoenolpyruvate + UDP-N-acetyl-alpha-D-glucosamine(2-) <-> phosphate + UDP-N-acetyl-3-O-(1-carboxyvinyl)-D-glucosamine  (cytoplasm)
   Genes: AFL42_RS06995 or AFL42_RS06775